# Terpenoid backbone biosynthesis - Candidatus Kuenenia stuttgartensis
KEGG pathway kst00900
Organism: Candidatus Kuenenia stuttgartensis (Prokaryotes > Bacteria > Planctomycetota > Kuenenia)
Genes are placed on KEGG's reference pathway by orthology. The organism may not use every step.
Only part of this genome's gene assignments is listed here.
Class: Metabolism > Metabolism of terpenoids and polyketides

Terpenoids, also known as isoprenoids, are a large class of natural products consisting of isoprene (C5) units. There are two biosynthetic pathways, the mevalonate pathway and the non-mevalonate pathway or the MEP/DOXP pathway, for the terpenoid building blocks: isopentenyl diphosphate (IPP) and dimethylallyl diphosphate (DMAPP). The action of prenyltransferases then generates higher-order building blocks: geranyl diphosphate (GPP), farsenyl diphosphate (FPP), and geranylgeranyl diphosphate (GGPP), which are the precursors of monoterpenoids (C10), sesquiterpenoids (C15), and diterpenoids (C20), respectively. Condensation of these building blocks gives rise to the precursors of sterols (C30) and carotenoids (C40). The MEP/DOXP pathway is absent in higher animals and fungi, but in green plants the MEP/DOXP and mevalonate pathways co-exist in separate cellular compartments. The MEP/DOXP pathway, operating in the plastids, is responsible for the formation of essential oil monoterpenes and linalyl acetate, some sesquiterpenes, diterpenes, and carotenoids and phytol. The mevalonate pathway, operating in the cytosol, gives rise to triterpenes, sterols, and most sesquiterpenes.

C5 isoprenoid biosynthesis, non-mevalonate pathway (module M00096, partly present)
1. D-Glyceraldehyde 3-phosphate + Pyruvate <=> 1-Deoxy-D-xylulose 5-phosphate. Pyruvate + D-Glyceraldehyde 3-phosphate <=> 1-Deoxy-D-xylulose 5-phosphate + CO2 (R05636, EC 2.2.1.7). Catalysed by 1-deoxy-D-xylulose-5-phosphate synthase: dxs_1 (KSMBR1_2064).
2. 1-Deoxy-D-xylulose 5-phosphate => 2-C-Methyl-D-erythritol 4-phosphate. 2-C-Methyl-D-erythritol 4-phosphate + NADP+ <=> 1-Deoxy-D-xylulose 5-phosphate + NADPH + H+ (R05688, EC 1.1.1.267). Catalysed by 1-deoxy-D-xylulose-5-phosphate reductoisomerase: dxr (KSMBR1_1363).
3. 2-C-Methyl-D-erythritol 4-phosphate => 4-(Cytidine 5'-diphospho)-2-C-methyl-D-erythritol. 2-C-Methyl-D-erythritol 4-phosphate + CTP <=> 4-(Cytidine 5'-diphospho)-2-C-methyl-D-erythritol + Diphosphate (R05633, EC 2.7.7.60). Catalysed by 2-C-methyl-D-erythritol 4-phosphate cytidylyltransferase: ispD (KSMBR1_0171).
4. 4-(Cytidine 5'-diphospho)-2-C-methyl-D-erythritol => 2-Phospho-4-(cytidine 5'-diphospho)-2-C-methyl-D-erythritol. 4-(Cytidine 5'-diphospho)-2-C-methyl-D-erythritol + ATP <=> 2-Phospho-4-(cytidine 5'-diphospho)-2-C-methyl-D-erythritol + ADP (R05634, EC 2.7.1.148). Catalysed by 4-diphosphocytidyl-2-C-methyl-D-erythritol kinase: ispE (KSMBR1_1449).
5. 2-Phospho-4-(cytidine 5'-diphospho)-2-C-methyl-D-erythritol => 2-C-Methyl-D-erythritol 2,4-cyclodiphosphate. 2-Phospho-4-(cytidine 5'-diphospho)-2-C-methyl-D-erythritol <=> 2-C-Methyl-D-erythritol 2,4-cyclodiphosphate + CMP (R05637, EC 4.6.1.12). Catalysed by 2-C-methyl-D-erythritol 2,4-cyclodiphosphate synthase: KSMBR1_0940.
6. 2-C-Methyl-D-erythritol 2,4-cyclodiphosphate => 1-Hydroxy-2-methyl-2-butenyl 4-diphosphate. 2-C-Methyl-D-erythritol 2,4-cyclodiphosphate + 2 Reduced ferredoxin <=> 1-Hydroxy-2-methyl-2-butenyl 4-diphosphate + H2O + 2 Oxidized ferredoxin (R08689, EC 1.17.7.1). Catalysed by (E)-4-hydroxy-3-methylbut-2-enyl-diphosphate synthase: ispG_AarC (KSMBR1_1362). Alternatively: 1-Hydroxy-2-methyl-2-butenyl 4-diphosphate + H2O + Oxidized flavodoxin <=> 2-C-Methyl-D-erythritol 2,4-cyclodiphosphate + Reduced flavodoxin (R10859, EC 1.17.7.3). Catalysed by (E)-4-hydroxy-3-methylbut-2-enyl-diphosphate synthase: ispG_AarC.
7. 1-Hydroxy-2-methyl-2-butenyl 4-diphosphate => Isopentenyl diphosphate. Reaction R05884.
8. Isopentenyl diphosphate <=> Dimethylallyl diphosphate. Reaction R01123.

C10-C20 isoprenoid biosynthesis, bacteria (module M00364, partly present)
1. Dimethylallyl diphosphate + Isopentenyl diphosphate => Geranyl diphosphate. Dimethylallyl diphosphate + Isopentenyl diphosphate <=> Diphosphate + Geranyl diphosphate (R01658, EC 2.5.1.1). Catalysed by geranylgeranyl diphosphate synthase, type I: crtE (KSMBR1_3489).
2. Geranyl diphosphate + Isopentenyl diphosphate => trans,trans-Farnesyl diphosphate. Geranyl diphosphate + Isopentenyl diphosphate <=> Diphosphate + trans,trans-Farnesyl diphosphate (R02003, EC 2.5.1.10). Catalysed by geranylgeranyl diphosphate synthase, type I: crtE.
3. trans,trans-Farnesyl diphosphate + Isopentenyl diphosphate => Geranylgeranyl diphosphate. trans,trans-Farnesyl diphosphate + Isopentenyl diphosphate <=> Diphosphate + Geranylgeranyl diphosphate (R02061, EC 2.5.1.29). Catalysed by geranylgeranyl diphosphate synthase, type I: crtE.

Further reactions
- trans-Anhydromevalonate 5-phosphate => Isopentenyl phosphate. trans-Anhydromevalonate 5-phosphate <=> Isopentenyl phosphate + CO2 (R12895, EC 4.1.1.126). Catalysed by flavin prenyltransferase: KSMBR1_2954.
- trans,trans-Farnesyl diphosphate => di-trans,poly-cis-Undecaprenyl diphosphate. trans,trans-Farnesyl diphosphate + 8 Isopentenyl diphosphate <=> di-trans,poly-cis-Undecaprenyl diphosphate + 8 Diphosphate (R06447, EC 2.5.1.31). Catalysed by undecaprenyl diphosphate synthase: uppS (KSMBR1_1206).
- trans,trans-Farnesyl diphosphate => all-trans-Octaprenyl diphosphate. trans,trans-Farnesyl diphosphate + 5 Isopentenyl diphosphate <=> all-trans-Octaprenyl diphosphate + 5 Diphosphate (R09248, EC 2.5.1.90). Catalysed by octaprenyl-diphosphate synthase: ispB (KSMBR1_3935).
- S-Farnesyl protein => Protein C-terminal S-farnesyl-L-cysteine. S-Farnesyl protein + H2O <=> Protein C-terminal S-farnesyl-L-cysteine + Peptide (R09845, EC 3.4.24.84). Catalysed by STE24 endopeptidase: KSMBR1_3264.
